A KEGG organism pathway
Organism: Stenella coeruleoalba (striped dolphin)
The steps and any description are KEGG's general ones. This genome's genes are matched to them by orthology.
Only part of this genome's gene assignments is listed here.

[Reaction sequence 1 (genes listed for only part of it)]
(1) [Protein]-L-serine + UDP-N-acetyl-D-galactosamine => Tn antigen. UDP-N-acetyl-D-galactosamine + [Protein]-L-serine <=> UDP + Tn antigen (R05907, EC 2.4.1.41). Catalysed by polypeptide N-acetylgalactosaminyltransferase: GALNT16 (307182476), GALNT13 (307188251), GALNT11 (307191699).
(2) Tn antigen => Thomsen-Friedenreich antigen. UDP-D-galactose + Tn antigen <=> UDP + Thomsen-Friedenreich antigen (R05908, EC 2.4.1.122). Catalysed by glycoprotein-N-acetylgalactosamine 3-beta-galactosyltransferase: C1GALT1 (307191906).
(3) Thomsen-Friedenreich antigen => (Gal)1 (GalNAc)1 (GlcNAc)1 (Ser/Thr)1. UDP-N-acetyl-D-glucosamine + Thomsen-Friedenreich antigen <=> UDP + G00025 (R05912, EC 2.4.1.102). Catalysed by N-acetylglucosaminyltransferase 3, mucin type: GCNT3 (307182284); beta-1,6-N-acetylglucosaminyltransferase 4: GCNT4 (307184145).
(4) From the product of step 1: Tn antigen => (GalNAc)1 (GlcNAc)1 (Ser/Thr)1. Reaction R05909.
(5) (GalNAc)1 (GlcNAc)1 (Ser/Thr)1 => (GalNAc)1 (GlcNAc)2 (Ser/Thr)1. UDP-N-acetyl-D-glucosamine + G00028 <=> UDP + G00029 (R05915, EC 2.4.1.148). Catalysed by N-acetylglucosaminyltransferase 3, mucin type: GCNT3.
(6) From the product of step 1: Tn antigen => (GalNAc)1 (GlcNAc)1 (Ser/Thr)1. Reaction R05910.

[Further reactions]
  Sialyl T antigen => (Gal)1 (GalNAc)1 (Neu5Ac)2 (Ser/Thr)1. CMP-N-acetylneuraminate + Sialyl T antigen <=> CMP + G00027 (R05914, EC 2.4.3.7). Catalysed by N-acetylgalactosaminide alpha-2,6-sialyltransferase (sialyltransferase 7D): ST6GALNAC4 (307188863).
  (GalNAc)1 (GlcNAc)1 (Ser/Thr)1 => (Gal)1 (GalNAc)1 (GlcNAc)1 (Ser/Thr)1. UDP-D-galactose + G00031 <=> UDP + G00032 (R07628, EC 2.4.1.-). Catalysed by beta-1,4-galactosyltransferase 5: ACYUVP_013295 (307188022), B4GALT5 (307199019).

The pathway described above: Mucin type O-glycan biosynthesis - Stenella coeruleoalba (striped dolphin)
KEGG pathway scoo00512
Class: Metabolism > Glycan biosynthesis and metabolism
